Other glycan degradation - Pseudarthrobacter sp. NIBRBAC000502771
KEGG pathway psni00511
Organism: Pseudarthrobacter sp. NIBRBAC000502771 (Prokaryotes > Bacteria > Actinomycetota > Pseudarthrobacter)
Derived from the reference map by orthology, which does not show that the pathway is active here.
Class: Metabolism > Glycan biosynthesis and metabolism

[Genes]
- NIBR502771_07790: exo-alpha-sialidase [K01186; EC 3.2.1.18]
- NIBR502771_07795: sialidase [K01186; EC 3.2.1.18]
- NIBR502771_00745: alpha-mannosidase [K01191; EC 3.2.1.24]
